One subsystem of phaeogem Schizocladia ischiensis, a genome-scale metabolic model of Schizocladia ischiensis: 5 reactions and 16 genes.

- γ-L-glutamyl 5-phosphate => 5-oxo-L-proline + phosphate + H+ in the cytosol. RXN-19022, no gene assigned.
- ATP + 5-oxo-L-proline + 2 H2O => H+ + L-glutamate + phosphate + ADP in the cytosol. 5-Oxoproline amidohydrolase (ATP-hydrolysing), encoded by (S_ischiensis_contig69_17839_1) or (S_ischiensis_contig1_1137_1) or (S_ischiensis_contig23_7088_1 and S_ischiensis_contig23_7089_1 and S_ischiensis_contig23_7087_1) or (S_ischiensis_contig58_16006_1) or (S_ischiensis_contig69_17841_1) or (S_ischiensis_contig23_7088_1 and S_ischiensis_contig23_7091_1 and S_ischiensis_contig23_7089_1 and S_ischiensis_contig23_7087_1) or (S_ischiensis_contig23_7088_1) or (S_ischiensis_contig23_7091_1) or (S_ischiensis_contig23_7089_1) or (S_ischiensis_contig23_7087_1) or (S_ischiensis_contig69_17840_1) or (S_ischiensis_contig23_7088_1 and S_ischiensis_contig23_7087_1) or (S_ischiensis_contig18_4846_1).
- a [protein] with an N-terminal L-glutamine => a [protein] with an N-terminal 5-oxo-L-proline + ammonium in the cytosol. glutaminyl-peptide cyclotransferase, encoded by (S_ischiensis_contig66_17462_1) or (S_ischiensis_contig8_19441_1).
- a [protein] with an N-terminal 5-oxo-L-proline + H2O => 5-oxo-L-proline + a peptide in the cytosol. 5-oxoprolyl-peptidase, encoded by (S_ischiensis_contig46_13488_1) or (S_ischiensis_contig5_14100_1) or (S_ischiensis_contig46_13489_1) or (S_ischiensis_contig5_14099_1).
- a [protein] with an N-terminal L-glutamate => a [protein] with an N-terminal 5-oxo-L-proline + H2O in the cytosol. RXN-19146, no gene assigned.

Genes: S_ischiensis_contig69_17839_1, S_ischiensis_contig1_1137_1, S_ischiensis_contig23_7088_1, S_ischiensis_contig23_7089_1, S_ischiensis_contig23_7087_1, S_ischiensis_contig58_16006_1, S_ischiensis_contig69_17841_1, S_ischiensis_contig23_7091_1, S_ischiensis_contig69_17840_1, S_ischiensis_contig18_4846_1, S_ischiensis_contig46_13488_1, S_ischiensis_contig5_14100_1, S_ischiensis_contig46_13489_1, S_ischiensis_contig5_14099_1, S_ischiensis_contig66_17462_1, S_ischiensis_contig8_19441_1

Subsystem: 5-oxo-L-proline metabolism